Cell wall organisation > pectin > homogalacturonan > biosynthesis > methyltransferase (QUA)
Daucus carota, MapMan bin assignment (PLAZA 5.0)

Identifier: 21.3.1.1.2
Parent bin: Cell wall organisation > pectin > homogalacturonan > biosynthesis

Genes assigned to this bin (1):
- DCAR_006909
